Organism: Flammeovirga MY04, genome GCF_001682195.2 (Bacteroidota); 6 of 16 orthologous groups of one pathway present.

- RpoA, DNA-directed RNA polymerase, alpha subunit/40 kD subunit (COG0202): MY04_RS18455 (WP_066212111.1, 331 aa), MY04_RS20365 (WP_066213537.1, 331 aa)
- RpoB, DNA-directed RNA polymerase, beta subunit/140 kD subunit (COG0085): MY04_RS16060 (WP_066211252.1, 1290 aa)
- RpoC, DNA-directed RNA polymerase, beta' subunit/160 kD subunit (COG0086): MY04_RS17620 (WP_066211846.1, 1435 aa)
- RpoD, DNA-directed RNA polymerase, sigma subunit (sigma70/sigma32) (COG0568): MY04_RS15135 (WP_044207596.1, 287 aa)
- RpoE, DNA-directed RNA polymerase specialized sigma subunit, sigma24 family (COG1595): MY04_RS00055 (WP_066204497.1, 191 aa), MY04_RS01580 (WP_084005722.1, 181 aa), MY04_RS03265 (WP_066206257.1, 176 aa), MY04_RS03825 (WP_066206574.1, 210 aa), MY04_RS07970 (WP_066208411.1, 174 aa), MY04_RS08650 (WP_066208685.1, 183 aa), MY04_RS12835 (WP_066210154.1, 214 aa), MY04_RS12855 (WP_066210158.1, 216 aa), MY04_RS12955 (WP_066210177.1, 185 aa), MY04_RS13100 (WP_066210202.1, 201 aa), MY04_RS13805 (WP_084005883.1, 174 aa), MY04_RS14130 (WP_236941075.1, 178 aa), MY04_RS15580 (WP_066213363.1, 206 aa), MY04_RS15595 (WP_066211071.1, 186 aa), MY04_RS16005 (WP_066211233.1, 197 aa), MY04_RS16270 (WP_066211324.1, 182 aa), MY04_RS18010 (WP_066211982.1, 193 aa), MY04_RS18145 (WP_066212014.1, 182 aa), MY04_RS20020 (WP_066213495.1, 170 aa), MY04_RS23565 (WP_066216765.1, 179 aa), MY04_RS24405 (WP_066215195.1, 171 aa), MY04_RS25990 (WP_066215837.1, 185 aa)
- RpoN, DNA-directed RNA polymerase specialized sigma subunit, sigma54 homolog (COG1508): MY04_RS09145 (WP_066208863.1, 494 aa)
Not found in this genome: RpoE (COG3343), RpoEps (COG5503), RpoF (COG1460), RpoZ (COG1758), FliA (COG1191), RPB5 (COG2012), RPB7 (COG1095), RPB9 (COG1594), RPB11 (COG1761), RPC10 (COG1996)

Pathway or system: RNA polymerase.
